One subsystem of Path2Models BMID000000141750, a genome-scale metabolic model of gamma proteobacterium HdN1: 15 reactions and 20 genes.
The model assigns no subsystems; reactions are grouped by the KEGG pathway of their KEGG reaction, so a group may be only a fragment of its pathway. Arrows are two-way because the pipeline did not curate directions.

reaction | equation | compartment | EC | gene rule | PMID
D-fructose-1,6-bisphosphate D-glyceraldehyde-3-phosphate-lyase (glycerone-phosphate-forming) | D-fructofuranose 1,6-bisphosphate(4-) ⇌ D-glyceraldehyde 3-phosphate + glycerone phosphate | intracellular | 4.1.2.13 | HDN1F_36430 or MetaCyc_GIWA_3699_MONOMER | -
Sedoheptulose-7-phosphate:D-glyceraldehyde-3-phosphate glycolaldehyde transferase | sedoheptulose 7-phosphate(2-) + D-glyceraldehyde 3-phosphate ⇌ D-xylulose 5-phosphate(2-) + D-ribose 5-phosphate | intracellular | 2.2.1.1 | HDN1F_36460 or MetaCyc_GIWA_3702_MONOMER | -
ATP:D-ribose-5-phosphate diphosphotransferase | H(+) + AMP + 5-phosphoribosyl diphosphate ⇌ ATP + D-ribose 5-phosphate | intracellular | 2.7.6.1 | HDN1F_14180 or HDN1F_18520 or MetaCyc_GIWA_1455_MONOMER or MetaCyc_GIWA_1895_MONOMER | -
ATP:D-ribose 5-phosphotransferase | H(+) + ADP + D-ribose 5-phosphate ⇌ ATP + beta-D-ribose | intracellular | 2.7.1.15 | HDN1F_32590 | -
D-ribose-5-phosphate aldose-ketose-isomerase | D-ribulose 5-phosphate(2-) ⇌ D-ribose 5-phosphate | intracellular | 5.3.1.20, 5.3.1.6 | HDN1F_01180 or MetaCyc_GIWA_123_MONOMER | -
D-Ribose 1,5-phosphomutase | alpha-D-ribose 1-phosphate(2-) ⇌ D-ribose 5-phosphate | intracellular | 5.4.2.2, 5.4.2.7 | HDN1F_05220 | -
D-Ribulose-5-phosphate 3-epimerase | D-xylulose 5-phosphate(2-) ⇌ D-ribulose 5-phosphate(2-) | intracellular | 5.1.3.1 | HDN1F_20950 or MetaCyc_GIWA_2140_MONOMER | -
D-Fructose 6-phosphate:D-glyceraldehyde-3-phosphate glycolaldehyde transferase | D-xylulose 5-phosphate(2-) + D-erythrose 4-phosphate(2-) ⇌ D-glyceraldehyde 3-phosphate + beta-D-fructofuranose 6-phosphate(2-) | intracellular | 2.2.1.1 | HDN1F_36460 or MetaCyc_GIWA_3702_MONOMER | -
sedoheptulose-7-phosphate:D-glyceraldehyde-3-phosphate glyceronetransferase | D-erythrose 4-phosphate(2-) + beta-D-fructofuranose 6-phosphate(2-) ⇌ sedoheptulose 7-phosphate(2-) + D-glyceraldehyde 3-phosphate | intracellular | 2.2.1.2 | HDN1F_33830 or MetaCyc_GIWA_3436_MONOMER | -
D-Fructose-1,6-bisphosphate 1-phosphohydrolase | H2O + D-fructofuranose 1,6-bisphosphate(4-) ⇌ beta-D-fructofuranose 6-phosphate(2-) + phosphate | intracellular | 3.1.3.11 | HDN1F_31890 or MetaCyc_GIWA_3239_MONOMER | -
alpha-D-Glucose 6-phosphate ketol-isomerase | beta-D-fructofuranose 6-phosphate(2-) ⇌ alpha-D-glucose 6-phosphate(2-) | intracellular | 5.3.1.9 | HDN1F_34670 or MetaCyc_GIWA_3523_MONOMER | -
alpha-D-Glucose 6-phosphate ketol-isomerase | alpha-D-glucose 6-phosphate(2-) ⇌ beta-D-glucose 6-phosphate(2-) | intracellular | 5.1.3.15, 5.3.1.9 | HDN1F_34670 | -
ATP:D-fructose-6-phosphate 1-phosphotransferase | H(+) + D-fructofuranose 1,6-bisphosphate(4-) + ADP ⇌ ATP + beta-D-fructofuranose 6-phosphate(2-) | intracellular | 2.7.1.11 | HDN1F_31890 | -
ADP:D-fructose-6-phosphate 1-phosphotransferase | H(+) + AMP + D-fructofuranose 1,6-bisphosphate(4-) ⇌ ADP + beta-D-fructofuranose 6-phosphate(2-) | intracellular | 2.7.1.146 | HDN1F_31890 | -
R02750 | H(+) + 2-deoxy-D-ribofuranose 5-phosphate(2-) + ADP ⇌ ATP + Deoxyribose | intracellular | 2.7.1.15 | HDN1F_32590 | -

Genes: HDN1F_36430, MetaCyc_GIWA_3699_MONOMER, HDN1F_31890, MetaCyc_GIWA_3239_MONOMER, HDN1F_34670, MetaCyc_GIWA_3523_MONOMER, HDN1F_32590, HDN1F_14180, HDN1F_18520, MetaCyc_GIWA_1455_MONOMER, MetaCyc_GIWA_1895_MONOMER, HDN1F_36460, MetaCyc_GIWA_3702_MONOMER, HDN1F_01180, MetaCyc_GIWA_123_MONOMER, HDN1F_20950, MetaCyc_GIWA_2140_MONOMER, HDN1F_33830, MetaCyc_GIWA_3436_MONOMER, HDN1F_05220

Subsystem: Pentose phosphate pathway